Pantothenate and CoA biosynthesis - Flavivirga eckloniae
KEGG pathway fek00770
Organism: Flavivirga eckloniae (Prokaryotes > Bacteria > Bacteroidota > Flavivirga)
The steps and any description are KEGG's general ones. This genome's genes are matched to them by orthology.
Class: Metabolism > Metabolism of cofactors and vitamins

[Coenzyme A biosynthesis, pantothenate => CoA (module M00120, complete in this genome)]
Step 1: Pantothenate => D-4'-Phosphopantothenate. ATP + Pantothenate <=> ADP + D-4'-Phosphopantothenate (R03018, EC 2.7.1.33). Catalysed by type III pantothenate kinase: C1H87_07650.
Step 2: D-4'-Phosphopantothenate => (R)-4'-Phosphopantothenoyl-L-cysteine. CTP + D-4'-Phosphopantothenate + L-Cysteine <=> CMP + Diphosphate + (R)-4'-Phosphopantothenoyl-L-cysteine (R04231, EC 6.3.2.5). Catalysed by phosphopantothenoylcysteine decarboxylase / phosphopantothenate---cysteine ligase: coaBC (C1H87_03495).
Step 3: (R)-4'-Phosphopantothenoyl-L-cysteine => Pantetheine 4'-phosphate. (R)-4'-Phosphopantothenoyl-L-cysteine <=> Pantetheine 4'-phosphate + CO2 (R03269, EC 4.1.1.36). Catalysed by phosphopantothenoylcysteine decarboxylase / phosphopantothenate---cysteine ligase: coaBC.
Step 4: Pantetheine 4'-phosphate <=> Dephospho-CoA. ATP + Pantetheine 4'-phosphate <=> Diphosphate + Dephospho-CoA (R03035, EC 2.7.7.3). Catalysed by pantetheine-phosphate adenylyltransferase: C1H87_17710.
Step 5: Dephospho-CoA => CoA. ATP + Dephospho-CoA <=> ADP + CoA (R00130, EC 2.7.1.24). Catalysed by dephospho-CoA kinase: C1H87_03465.

[Pantothenate biosynthesis, valine/L-aspartate => pantothenate (module M00119, partly present)]
Step 1: L-Valine <=> 3-Methyl-2-oxobutanoic acid. L-Valine + 2-Oxoglutarate <=> 3-Methyl-2-oxobutanoic acid + L-Glutamate (R01214, EC 2.6.1.42). Catalysed by branched-chain amino acid aminotransferase: C1H87_04445, C1H87_20815.
Step 2: 3-Methyl-2-oxobutanoic acid => 2-Dehydropantoate. 5,10-Methylenetetrahydrofolate + 3-Methyl-2-oxobutanoic acid + H2O <=> Tetrahydrofolate + 2-Dehydropantoate (R01226, EC 2.1.2.11). Catalysed by 3-methyl-2-oxobutanoate hydroxymethyltransferase: panB (C1H87_01770).
Step 3: 2-Dehydropantoate <=> (R)-Pantoate. Reaction R02472. No gene is listed for this step.
Step 4: New starting compound: L-Aspartate => beta-Alanine. L-Aspartate <=> beta-Alanine + CO2 (R00489, EC 4.1.1.11). Catalysed by aspartate 1-decarboxylase: C1H87_10765.
Step 5: (R)-Pantoate + beta-Alanine => Pantothenate. ATP + (R)-Pantoate + beta-Alanine <=> AMP + Diphosphate + Pantothenate (R02473, EC 6.3.2.1). Catalysed by pantoate--beta-alanine ligase: C1H87_10770.

[Further reactions]
- 3-Aminopropanal => beta-Alanine. 3-Aminopropanal + NAD+ + H2O <=> beta-Alanine + NADH + H+ (R00904, EC 1.2.1.3). Catalysed by aldehyde dehydrogenase (NAD+): C1H87_01780.
- CoA + Apo-[acyl-carrier protein] => Acyl-carrier protein + Adenosine 3',5'-bisphosphate. CoA + Apo-[acyl-carrier protein] <=> Adenosine 3',5'-bisphosphate + Acyl-carrier protein (R01625, EC 2.7.8.-). Catalysed by 4'-phosphopantetheinyl transferase: C1H87_16690, C1H87_14540.
- Acyl-carrier protein => Pantetheine 4'-phosphate + Apo-[acyl-carrier protein]. Acyl-carrier protein + H2O <=> Pantetheine 4'-phosphate + Apo-[acyl-carrier protein] (R01623, EC 3.1.4.14). Catalysed by acyl carrier protein phosphodiesterase: C1H87_01635.
- Pyruvate => (S)-2-Acetolactate. (S)-2-Acetolactate + CO2 <=> 2 Pyruvate (R00226, EC 2.2.1.6). Catalysed by acetolactate synthase I/II/III large subunit: ilvB (C1H87_15385); acetolactate synthase I/III small subunit: ilvN (C1H87_15390).
- (S)-2-Acetolactate => (R)-2,3-Dihydroxy-3-methylbutanoate. (R)-2,3-Dihydroxy-3-methylbutanoate + NADP+ <=> (S)-2-Acetolactate + NADPH + H+ (R04439, EC 1.1.1.86). Catalysed by ketol-acid reductoisomerase: C1H87_15395.
- (R)-2,3-Dihydroxy-3-methylbutanoate => 3-Methyl-2-oxobutanoic acid. (R)-2,3-Dihydroxy-3-methylbutanoate <=> 3-Methyl-2-oxobutanoic acid + H2O (R04441, EC 4.2.1.9). Catalysed by dihydroxy-acid dehydratase: ilvD (C1H87_15380).
- Pantetheine => Pantetheine 4'-phosphate. ATP + Pantetheine <=> ADP + Pantetheine 4'-phosphate (R02971, EC 2.7.1.33). Catalysed by type III pantothenate kinase: C1H87_07650.
- N-((R)-Pantothenoyl)-L-cysteine => (R)-4'-Phosphopantothenoyl-L-cysteine. ATP + N-((R)-Pantothenoyl)-L-cysteine <=> ADP + (R)-4'-Phosphopantothenoyl-L-cysteine (R04391, EC 2.7.1.33). Catalysed by type III pantothenate kinase: C1H87_07650.

[Modules complete in this genome]
- Valine/isoleucine biosynthesis, pyruvate => valine / 2-oxobutanoate => isoleucine (M00019)
- Coenzyme A biosynthesis, pantothenate => CoA (M00120)
